Protoheme biosynthesis in Lutibacter maritimus

Class: Porphyrin-containing compound metabolism. Proteins placed by automatic annotation (unreviewed entries).

Sub-pathway: protoheme from protoporphyrin-IX
Step 1 of 1: protoporphyrin ferrochelatase (EC 4.98.1.1); coproporphyrin ferrochelatase (EC 4.99.1.9). Genes: hemH (SAMN04488006_2760, A0A1I6S2N1)
  heme b + 2 H(+) = protoporphyrin IX + Fe(2+) [RHEA:22584]
  Fe-coproporphyrin III + 2 H(+) = coproporphyrin III + Fe(2+) [RHEA:49572]
